EMBL GEMs Pseudoduganella violaceinigra DSM 15887: Cell Envelope Biosynthesis
Organism: Pseudoduganella violaceinigra DSM 15887
108 reactions and 39 genes.
The model file names no subsystems; reactions are grouped by the subsystem or pathway that their identifiers have in BiGG, VMH, KEGG or MetaCyc, so a group may be only a fragment of its pathway.

- Acetoacetyl-ACP + H+ + NADPH ⇌ (3R)-3-Hydroxyacyl-[acyl-carrier protein] + NADP+ in the cytosol. 3-oxoacyl-[acyl-carrier-protein] reductase (n-C4:0) (EC 1.1.1.100), encoded by WP_028100612.1 or WP_028101485.1 or WP_028101746.1 or WP_028104093.1 or WP_035372823.1.
- (3R)-3-Hydroxyacyl-[acyl-carrier protein] → But-2-enoyl-[acyl-carrier protein] + H2O in the cytosol. 3-hydroxyacyl-[acyl-carrier-protein] dehydratase (n-C4:0) (EC 4.2.1.58), encoded by WP_035373147.1.
- But-2-enoyl-[acyl-carrier protein] + H+ + NADH → Butyryl-ACP (n-C4:0ACP) + NAD+ in the cytosol. Enoyl-[acyl-carrier-protein] reductase (NADH) (n-C4:0) (EC 2.3.1.-), encoded by WP_028103822.1.
- Butyryl-ACP (n-C4:0ACP) + H+ + Malonyl-[acyl-carrier protein] → 3-Oxohexanoyl-[acyl-carrier protein] + Acyl carrier protein + CO2 in the cytosol. 3-oxoacyl-[acyl-carrier-protein] synthase (n-C6:0) (EC 2.3.1.86), encoded by WP_028101332.1 or WP_028104091.1 or WP_028104970.1 or WP_028104973.1.
- 3-Oxohexanoyl-[acyl-carrier protein] + H+ + NADPH ⇌ (R)-3-Hydroxyhexanoyl-[acyl-carrier protein] + NADP+ in the cytosol. 3-oxoacyl-[acyl-carrier-protein] reductase (n-C6:0) (EC 2.3.1.86), encoded by WP_028100612.1 or WP_028101485.1 or WP_028101746.1 or WP_028104093.1 or WP_035372823.1.
- (R)-3-Hydroxyhexanoyl-[acyl-carrier protein] → H2O + Trans-Hex-2-enoyl-[acyl-carrier protein] in the cytosol. 3-hydroxyacyl-[acyl-carrier-protein] dehydratase (n-C6:0) (EC 4.2.1.59), encoded by WP_035373147.1.
- H+ + NADH + Trans-Hex-2-enoyl-[acyl-carrier protein] → Hexanoyl-ACP (n-C6:0ACP) + NAD+ in the cytosol. Enoyl-[acyl-carrier-protein] reductase (NADH) (n-C6:0) (EC 2.3.1.-), encoded by WP_028103822.1.
- H+ + Hexanoyl-ACP (n-C6:0ACP) + Malonyl-[acyl-carrier protein] → 3-Oxooctanoyl-[acyl-carrier protein] + Acyl carrier protein + CO2 in the cytosol. 3-oxoacyl-[acyl-carrier-protein] synthase (n-C8:0) (EC 2.3.1.86), encoded by WP_028101332.1 or WP_028104091.1 or WP_028104970.1 or WP_028104973.1.
- 3-Oxooctanoyl-[acyl-carrier protein] + H+ + NADPH ⇌ (R)-3-Hydroxyoctanoyl-[acyl-carrier protein] + NADP+ in the cytosol. 3-oxoacyl-[acyl-carrier-protein] reductase (n-C8:0) (EC 2.3.1.86), encoded by WP_028100612.1 or WP_028101485.1 or WP_028101746.1 or WP_028104093.1 or WP_035372823.1.
- (R)-3-Hydroxyoctanoyl-[acyl-carrier protein] → H2O + Trans-Oct-2-enoyl-[acyl-carrier protein] in the cytosol. 3-hydroxyacyl-[acyl-carrier-protein] dehydratase (n-C8:0) (EC 4.2.1.59), encoded by WP_035373147.1.
- H+ + NADH + Trans-Oct-2-enoyl-[acyl-carrier protein] → NAD+ + Octanoyl-ACP (n-C8:0ACP) in the cytosol. Enoyl-[acyl-carrier-protein] reductase (NADH) (n-C8:0) (EC 2.3.1.-), encoded by WP_028103822.1.
- H+ + Malonyl-[acyl-carrier protein] + Octanoyl-ACP (n-C8:0ACP) → 3-Oxodecanoyl-[acyl-carrier protein] + Acyl carrier protein + CO2 in the cytosol. 3-oxoacyl-[acyl-carrier-protein] synthase (n-C10:0) (EC 2.3.1.86), encoded by WP_028101332.1 or WP_028104091.1 or WP_028104970.1 or WP_028104973.1.
- 3-Oxodecanoyl-[acyl-carrier protein] + H+ + NADPH ⇌ (R)-3-Hydroxydecanoyl-[acyl-carrier protein] + NADP+ in the cytosol. 3-oxoacyl-[acyl-carrier-protein] reductase (n-C10:0) (EC 2.3.1.86), encoded by WP_028100612.1 or WP_028101485.1 or WP_028101746.1 or WP_028104093.1 or WP_035372823.1.
- (R)-3-Hydroxydecanoyl-[acyl-carrier protein] → H2O + Trans-Dec-2-enoyl-[acyl-carrier protein] in the cytosol. 3-hydroxyacyl-[acyl-carrier-protein] dehydratase (n-C10:0) (EC 4.2.1.59), encoded by WP_035373147.1.
- H+ + NADH + Trans-Dec-2-enoyl-[acyl-carrier protein] → Decanoyl-ACP (n-C10:0ACP) + NAD+ in the cytosol. Enoyl-[acyl-carrier-protein] reductase (NADH) (n-C10:0) (EC 2.3.1.-), encoded by WP_028103822.1.
- Decanoyl-ACP (n-C10:0ACP) + H+ + Malonyl-[acyl-carrier protein] → 3-Oxododecanoyl-[acyl-carrier protein] + Acyl carrier protein + CO2 in the cytosol. 3-oxoacyl-[acyl-carrier-protein] synthase (n-C12:0) (EC 2.3.1.86), encoded by WP_028101332.1 or WP_028104091.1 or WP_028104970.1 or WP_028104973.1.
- 3-Oxododecanoyl-[acyl-carrier protein] + H+ + NADPH ⇌ (R)-3-Hydroxydodecanoyl-[acyl-carrier protein] + NADP+ in the cytosol. 3-oxoacyl-[acyl-carrier-protein] reductase (n-C12:0) (EC 2.3.1.86), encoded by WP_028100612.1 or WP_028101485.1 or WP_028101746.1 or WP_028104093.1 or WP_035372823.1.
- (R)-3-Hydroxydodecanoyl-[acyl-carrier protein] → H2O + Trans-Dodec-2-enoyl-[acyl-carrier protein] in the cytosol. 3-hydroxyacyl-[acyl-carrier-protein] dehydratase (n-C12:0) (EC 4.2.1.59), encoded by WP_035373147.1.
- H+ + NADH + Trans-Dodec-2-enoyl-[acyl-carrier protein] → Dodecanoyl-ACP (n-C12:0ACP) + NAD+ in the cytosol. Enoyl-[acyl-carrier-protein] reductase (NADH) (n-C12:0) (EC 2.3.1.-), encoded by WP_028103822.1.
- Dodecanoyl-ACP (n-C12:0ACP) + H+ + Malonyl-[acyl-carrier protein] → 3-Oxotetradecanoyl-[acyl-carrier protein] + Acyl carrier protein + CO2 in the cytosol. 3-oxoacyl-[acyl-carrier-protein] synthase (n-C14:0) (EC 2.3.1.86), encoded by WP_028101332.1 or WP_028104091.1 or WP_028104970.1 or WP_028104973.1.
- 3-Oxotetradecanoyl-[acyl-carrier protein] + H+ + NADPH ⇌ (R)-3-Hydroxytetradecanoyl-[acyl-carrier protein] + NADP+ in the cytosol. 3-oxoacyl-[acyl-carrier-protein] reductase (n-C14:0) (EC 2.3.1.86), encoded by WP_028100612.1 or WP_028101485.1 or WP_028101746.1 or WP_028104093.1 or WP_035372823.1.
- (R)-3-Hydroxytetradecanoyl-[acyl-carrier protein] → H2O + Trans-Tetradec-2-enoyl-[acyl-carrier protein] in the cytosol. 3-hydroxyacyl-[acyl-carrier-protein] dehydratase (n-C14:0) (EC 4.2.1.59), encoded by WP_035373147.1.
- H+ + NADH + Trans-Tetradec-2-enoyl-[acyl-carrier protein] → Myristoyl-ACP (n-C14:0ACP) + NAD+ in the cytosol. Enoyl-[acyl-carrier-protein] reductase (NADH) (n-C14:0) (EC 2.3.1.-), encoded by WP_028103822.1.
- H+ + Malonyl-[acyl-carrier protein] + Myristoyl-ACP (n-C14:0ACP) → 3-Oxohexadecanoyl-[acyl-carrier protein] + Acyl carrier protein + CO2 in the cytosol. 3-oxoacyl-[acyl-carrier-protein] synthase (n-C16:0) (EC 2.3.1.86), encoded by WP_028101332.1 or WP_028104091.1 or WP_028104970.1 or WP_028104973.1.
- 3-Oxohexadecanoyl-[acyl-carrier protein] + H+ + NADPH ⇌ R-3-hydroxypalmitoyl-[acyl-carrier protein] + NADP+ in the cytosol. 3-oxoacyl-[acyl-carrier-protein] reductase (n-C16:0) (EC 2.3.1.86), encoded by WP_028100612.1 or WP_028101485.1 or WP_028101746.1 or WP_028104093.1 or WP_035372823.1.
- R-3-hydroxypalmitoyl-[acyl-carrier protein] → H2O + Trans-Hexadec-2-enoyl-[acyl-carrier protein] in the cytosol. 3-hydroxyacyl-[acyl-carrier-protein] dehydratase (n-C16:0) (EC 4.2.1.59), encoded by WP_035373147.1.
- H+ + NADH + Trans-Hexadec-2-enoyl-[acyl-carrier protein] → NAD+ + Palmitoyl-ACP (n-C16:0ACP) in the cytosol. Enoyl-[acyl-carrier-protein] reductase (NADH) (n-C16:0) (EC 1.3.1.9), encoded by WP_028103822.1.
- H+ + Malonyl-[acyl-carrier protein] + Palmitoyl-ACP (n-C16:0ACP) → 3-Oxooctadecanoyl-[acyl-carrier protein] + Acyl carrier protein + CO2 in the cytosol. 3-oxoacyl-[acyl-carrier-protein] synthase (n-C18:0) (EC 2.3.1.41), encoded by WP_028101332.1 or WP_028104091.1 or WP_028104970.1 or WP_028104973.1.
- 3-Oxooctadecanoyl-[acyl-carrier protein] + H+ + NADPH ⇌ (R)-3-Hydroxyoctadecanoyl-[acyl-carrier protein] + NADP+ in the cytosol. 3-oxoacyl-[acyl-carrier-protein] reductase (n-C18:0) (EC 1.1.1.100), encoded by WP_028100612.1 or WP_028101485.1 or WP_028101746.1 or WP_028104093.1 or WP_035372823.1.
- (R)-3-Hydroxyoctadecanoyl-[acyl-carrier protein] → H2O + Trans-octadec-2-enoyl-[acyl-carrier protein] in the cytosol. 3-hydroxyacyl-[acyl-carrier-protein] dehydratase (n-C18:0) (EC 4.2.1.61), encoded by WP_035373147.1.
- H+ + NADH + Trans-octadec-2-enoyl-[acyl-carrier protein] → NAD+ + Octadecanoyl-ACP (n-C18:0ACP) in the cytosol. Enoyl-[acyl-carrier-protein] reductase (NADH) (n-C18:0) (EC 1.3.1.9), encoded by WP_028103822.1.
- H+ + NADPH + Trans-octadec-2-enoyl-[acyl-carrier protein] → NADP+ + Octadecanoyl-ACP (n-C18:0ACP) in the cytosol. Enoyl-[acyl-carrier-protein] reductase (NADPH) (n-C18:0) (EC 1.3.1.10), encoded by WP_028103822.1.
- Acyl carrier protein + ATP + Tetradecanoate (n-C14:0) → AMP + Myristoyl-ACP (n-C14:0ACP) + Diphosphate in the cytosol. Acyl-[acyl-carrier-protein] synthetase (n-C14:0) (EC 6.2.1.20), encoded by WP_028104992.1 or (WP_028104092.1 and WP_028104961.1).
- H2O + Myristoyl-ACP (n-C14:0ACP) → Acyl carrier protein + H+ + Tetradecanoate (n-C14:0) in the cytosol. Fatty-acyl-ACP hydrolase (EC 3.1.2.14), encoded by WP_028103402.1.
- Acyl carrier protein + ATP + Tetradecenoate (n-C14:1) → AMP + Diphosphate + Cis-tetradec-7-enoyl-[acyl-carrier protein] (n-C14:1) in the cytosol. Acyl-[acyl-carrier-protein] synthetase  (n-C14:1) (EC 6.2.1.20), encoded by WP_028104992.1 or (WP_028104092.1 and WP_028104961.1).
- H+ + Malonyl-[acyl-carrier protein] + Cis-tetradec-7-enoyl-[acyl-carrier protein] (n-C14:1) → 3-oxo-cis-palm-9-eoyl-[acyl-carrier protein] + Acyl carrier protein + CO2 in the cytosol. 3-oxoacyl-[acyl-carrier-protein] synthase (n-C16:1) (EC 2.3.1.41), encoded by WP_028101332.1 or WP_028104091.1 or WP_028104970.1 or WP_028104973.1.
- 3-oxo-cis-palm-9-eoyl-[acyl-carrier protein] + H+ + NADPH → (R)-3-hydroxy-cis-palm-9-eoyl-[acyl-carrier protein] + NADP+ in the cytosol. 3-oxoacyl-[acyl-carrier-protein] reductase (n-C16:1) (EC 1.1.1.100), encoded by WP_028100612.1 or WP_028101485.1 or WP_028101746.1 or WP_028104093.1 or WP_035372823.1.
- (R)-3-hydroxy-cis-palm-9-eoyl-[acyl-carrier protein] → H2O + Trans-3-cis-9-palmitoleoyl-[acyl-carrier protein] in the cytosol. 3-hydroxyacyl-[acyl-carrier-protein] dehydratase (n-C16:1) (EC 4.2.1.61), encoded by WP_035373147.1.
- H+ + NADH + Trans-3-cis-9-palmitoleoyl-[acyl-carrier protein] → Cis-hexadec-9-enoyl-[acyl-carrier protein] (n-C16:1) + NAD+ in the cytosol. Enoyl-[acyl-carrier-protein] reductase (NADH) (n-C16:1) (EC 1.3.1.9), encoded by WP_028103822.1.
- H+ + Cis-hexadec-9-enoyl-[acyl-carrier protein] (n-C16:1) + Malonyl-[acyl-carrier protein] → 3-oxo-cis-vacc-11-enoyl-[acyl-carrier protein] + Acyl carrier protein + CO2 in the cytosol. 3-oxoacyl-[acyl-carrier-protein] synthase (n-C18:1) (EC 2.3.1.179), encoded by WP_028101332.1 or WP_028104091.1 or WP_028104970.1 or WP_028104973.1.
- 3-oxo-cis-vacc-11-enoyl-[acyl-carrier protein] + H+ + NADPH → (R)-3-hydroxy-cis-vacc-11-enoyl-[acyl-carrier protein] + NADP+ in the cytosol. 3-oxoacyl-[acyl-carrier-protein] reductase (n-C18:1) (EC 1.1.1.100), encoded by WP_028100612.1 or WP_028101485.1 or WP_028101746.1 or WP_028104093.1 or WP_035372823.1.
- (R)-3-hydroxy-cis-vacc-11-enoyl-[acyl-carrier protein] → H2O + Trans-3-cis-11-vacceoyl-[acyl-carrier protein] in the cytosol. 3-hydroxyacyl-[acyl-carrier-protein] dehydratase (n-C18:1) (EC 4.2.1.61), encoded by WP_035373147.1.
- H+ + NADH + Trans-3-cis-11-vacceoyl-[acyl-carrier protein] → NAD+ + Cis-octadec-11-enoyl-[acyl-carrier protein] (n-C18:1) in the cytosol. Enoyl-[acyl-carrier-protein] reductase (NADH) (n-C18:1) (EC 1.3.1.9), encoded by WP_028103822.1.
- H+ + NADPH + Trans-3-cis-11-vacceoyl-[acyl-carrier protein] → NADP+ + Cis-octadec-11-enoyl-[acyl-carrier protein] (n-C18:1) in the cytosol. Enoyl-[acyl-carrier-protein] reductase (NADPH) (n-C18:1) (EC 1.3.1.10), encoded by WP_028103822.1.
- Acyl carrier protein + ATP + Hexadecanoate (n-C16:0) → AMP + Palmitoyl-ACP (n-C16:0ACP) + Diphosphate in the cytosol. Acyl-[acyl-carrier-protein] synthetase  (n-C16:0) (EC 6.2.1.20), encoded by WP_028104992.1 or (WP_028104092.1 and WP_028104961.1).
- H2O + Palmitoyl-ACP (n-C16:0ACP) → Acyl carrier protein + H+ + Hexadecanoate (n-C16:0) in the cytosol. Fatty-acyl-ACP hydrolase (EC 3.1.2.14), encoded by WP_028103402.1.
- Acyl carrier protein + ATP + Hexadecenoate (n-C16:1) → AMP + Cis-hexadec-9-enoyl-[acyl-carrier protein] (n-C16:1) + Diphosphate in the cytosol. Acyl-[acyl-carrier-protein] synthetase  (n-C16:1), encoded by WP_028104992.1 or (WP_028104092.1 and WP_028104961.1).
- H2O + Cis-hexadec-9-enoyl-[acyl-carrier protein] (n-C16:1) → Acyl carrier protein + H+ + Hexadecenoate (n-C16:1) in the cytosol. Fatty-acyl-ACP hydrolase (EC 3.1.2.14), encoded by WP_028103402.1.
- Acyl carrier protein + ATP + Octadecenoate (n-C18:1) → AMP + Cis-octadec-11-enoyl-[acyl-carrier protein] (n-C18:1) + Diphosphate in the cytosol. Acyl-[acyl-carrier-protein] synthetase  (n-C18:1), encoded by WP_028104992.1 or (WP_028104092.1 and WP_028104961.1).
- Acyl carrier protein + ATP + Octadecanoate (n-C18:0) → AMP + Octadecanoyl-ACP (n-C18:0ACP) + Diphosphate in the cytosol. Acyl-[acyl-carrier-protein] synthetase  (n-C18:0) (EC 6.2.1.20), encoded by WP_028104992.1 or (WP_028104092.1 and WP_028104961.1).
- Acyl carrier protein + ATP + Dodecanoate (n-C12:0) → AMP + Dodecanoyl-ACP (n-C12:0ACP) + Diphosphate in the cytosol. Acyl-[acyl-carrier-protein] synthetase  (n-C12:0) (EC 6.2.1.), encoded by WP_028104992.1 or (WP_028104092.1 and WP_028104961.1).
- Dodecanoyl-ACP (n-C12:0ACP) + H2O → Acyl carrier protein + Dodecanoate (n-C12:0) + H+ in the cytosol. Fatty-acyl-ACP hydrolase (EC 3.1.2.21), encoded by WP_028103402.1.
- Acyl carrier protein + ATP + Decanoate (n-C10:0) → AMP + Decanoyl-ACP (n-C10:0ACP) + Diphosphate in the cytosol. Acyl-[acyl-carrier-protein] synthetase  (n-C10:0) (EC 6.2.1.20), encoded by WP_028104992.1 or (WP_028104092.1 and WP_028104961.1).
- Decanoyl-ACP (n-C10:0ACP) + H2O → Acyl carrier protein + Decanoate (n-C10:0) + H+ in the cytosol. Fatty-acyl-ACP hydrolase (EC 3.1.2.21), encoded by WP_028103402.1.
- Acyl carrier protein + ATP + Octanoate (n-C8:0) → AMP + Octanoyl-ACP (n-C8:0ACP) + Diphosphate in the cytosol. Acyl-[acyl-carrier-protein] synthetase  (n-C8:0) (EC 6.2.1.), encoded by WP_028104992.1 or (WP_028104092.1 and WP_028104961.1).
- H2O + Octanoyl-ACP (n-C8:0ACP) → Acyl carrier protein + H+ + Octanoate (n-C8:0) in the cytosol. Fatty-acyl-ACP hydrolase (EC 3.1.2.21), encoded by WP_028103402.1.
- H+ + NADPH + Trans-3-cis-9-palmitoleoyl-[acyl-carrier protein] → Cis-hexadec-9-enoyl-[acyl-carrier protein] (n-C16:1) + NADP+ in the cytosol. Enoyl-[acyl-carrier-protein] reductase (NADPH) (n-C16:1) (EC 1.3.1.10), encoded by WP_028103822.1.
- H2O + Cis-tetradec-7-enoyl-[acyl-carrier protein] (n-C14:1) → Acyl carrier protein + H+ + Tetradecenoate (n-C14:1) in the cytosol. Fatty-acyl-ACP hydrolase (EC 3.1.2.14), encoded by WP_028103402.1.
- H+ + NADPH + Trans-Hexadec-2-enoyl-[acyl-carrier protein] → NADP+ + Palmitoyl-ACP (n-C16:0ACP) in the cytosol. Enoyl-[acyl-carrier-protein] reductase (NADPH) (n-C16:0) (EC 1.3.1.10), encoded by WP_028103822.1.
- H+ + NADPH + Trans-Tetradec-2-enoyl-[acyl-carrier protein] → Myristoyl-ACP (n-C14:0ACP) + NADP+ in the cytosol. Enoyl-[acyl-carrier-protein] reductase (NADPH) (n-C14:0) (EC 2.3.1.86), encoded by WP_028103822.1.
- H+ + NADPH + Trans-Dodec-2-enoyl-[acyl-carrier protein] → Dodecanoyl-ACP (n-C12:0ACP) + NADP+ in the cytosol. Enoyl-[acyl-carrier-protein] reductase (NADPH) (n-C12:0) (EC 2.3.1.86), encoded by WP_028103822.1.
- H+ + NADPH + Trans-Dec-2-enoyl-[acyl-carrier protein] → Decanoyl-ACP (n-C10:0ACP) + NADP+ in the cytosol. Enoyl-[acyl-carrier-protein] reductase (NADPH) (n-C10:0) (EC 2.3.1.86), encoded by WP_028103822.1.
- Trans-Dec-2-enoyl-[acyl-carrier protein] ⇌ Cis-dec-3-enoyl-[acyl-carrier protein] (n-C10:1) in the cytosol. Trans-2-decenoyl-ACP isomerase, no gene assigned.
- Cis-dec-3-enoyl-[acyl-carrier protein] (n-C10:1) + H+ + Malonyl-[acyl-carrier protein] → 3-oxo-cis-dodec-5-enoyl-[acyl-carrier protein] + Acyl carrier protein + CO2 in the cytosol. 3-oxoacyl-[acyl-carrier-protein] synthase (n-C12:1) (EC 2.3.1.41), encoded by WP_028101332.1 or WP_028104091.1 or WP_028104970.1 or WP_028104973.1.
- 3-oxo-cis-dodec-5-enoyl-[acyl-carrier protein] + H+ + NADPH → (R)-3-hydroxy-cis-dodec-5-enoyl-[acyl-carrier protein] + NADP+ in the cytosol. 3-oxoacyl-[acyl-carrier-protein] reductase (n-C12:1) (EC 1.1.1.100), encoded by WP_028100612.1 or WP_028101485.1 or WP_028101746.1 or WP_028104093.1 or WP_035372823.1.
- (R)-3-hydroxy-cis-dodec-5-enoyl-[acyl-carrier protein] → H2O + Trans-3-cis-5-dodecenoyl-[acyl-carrier protein] in the cytosol. 3-hydroxyacyl-[acyl-carrier-protein] dehydratase (n-C12:1) (EC 4.2.1.61), encoded by WP_035373147.1.
- H+ + NADH + Trans-3-cis-5-dodecenoyl-[acyl-carrier protein] → Cis-dodec-5-enoyl-[acyl-carrier protein] (n-C12:1) + NAD+ in the cytosol. Enoyl-[acyl-carrier-protein] reductase (NADH) (n-C12:1) (EC 1.3.1.9), encoded by WP_028103822.1.
- Cis-dodec-5-enoyl-[acyl-carrier protein] (n-C12:1) + H+ + Malonyl-[acyl-carrier protein] → 3-oxo-cis-myristol-7-eoyl-[acyl-carrier protein] + Acyl carrier protein + CO2 in the cytosol. 3-oxoacyl-[acyl-carrier-protein] synthase (n-C14:1) (EC 2.3.1.41), encoded by WP_028101332.1 or WP_028104091.1 or WP_028104970.1 or WP_028104973.1.
- 3-oxo-cis-myristol-7-eoyl-[acyl-carrier protein] + H+ + NADPH → (R)-3-hydroxy-cis-myristol-7-eoyl-[acyl-carrier protein] + NADP+ in the cytosol. 3-oxoacyl-[acyl-carrier-protein] reductase (n-C14:1) (EC 1.1.1.100), encoded by WP_028100612.1 or WP_028101485.1 or WP_028101746.1 or WP_028104093.1 or WP_035372823.1.
- (R)-3-hydroxy-cis-myristol-7-eoyl-[acyl-carrier protein] → H2O + Trans-3-cis-7-myristoleoyl-[acyl-carrier protein] in the cytosol. 3-hydroxyacyl-[acyl-carrier-protein] dehydratase (n-C14:1) (EC 4.2.1.61), encoded by WP_035373147.1.
- H+ + NADH + Trans-3-cis-7-myristoleoyl-[acyl-carrier protein] → NAD+ + Cis-tetradec-7-enoyl-[acyl-carrier protein] (n-C14:1) in the cytosol. Enoyl-[acyl-carrier-protein] reductase (NADH) (n-C14:1) (EC 1.3.1.9), encoded by WP_028103822.1.
- H+ + NADPH + Trans-3-cis-7-myristoleoyl-[acyl-carrier protein] → NADP+ + Cis-tetradec-7-enoyl-[acyl-carrier protein] (n-C14:1) in the cytosol. Enoyl-[acyl-carrier-protein] reductase (NADPH) (n-C14:1) (EC 1.3.1.10), encoded by WP_028103822.1.
- H+ + NADPH + Trans-3-cis-5-dodecenoyl-[acyl-carrier protein] → Cis-dodec-5-enoyl-[acyl-carrier protein] (n-C12:1) + NADP+ in the cytosol. Enoyl-[acyl-carrier-protein] reductase (NADPH) (n-C12:1) (EC 1.3.1.10), encoded by WP_028103822.1.
- H+ + NADPH + Trans-Oct-2-enoyl-[acyl-carrier protein] → NADP+ + Octanoyl-ACP (n-C8:0ACP) in the cytosol. Enoyl-[acyl-carrier-protein] reductase (NADPH) (n-C8:0) (EC 2.3.1.86), encoded by WP_028103822.1.
- H+ + NADPH + Trans-Hex-2-enoyl-[acyl-carrier protein] → Hexanoyl-ACP (n-C6:0ACP) + NADP+ in the cytosol. Enoyl-[acyl-carrier-protein] reductase (NADPH) (n-C6:0) (EC 2.3.1.86), encoded by WP_028103822.1.
- But-2-enoyl-[acyl-carrier protein] + H+ + NADPH → Butyryl-ACP (n-C4:0ACP) + NADP+ in the cytosol. Enoyl-[acyl-carrier-protein] reductase (NADPH) (n-C4:0) (EC 2.3.1.86), encoded by WP_028103822.1.
- 2 D-Alanine + ATP ⇌ ADP + D-Alanyl-D-alanine + H+ + Phosphate in the cytosol. D-alanine-D-alanine ligase (reversible) (EC 6.3.2.4), encoded by WP_028100874.1.
- D-Alanyl-D-alanine + ATP + UDP-N-acetylmuramoyl-L-alanyl-D-gamma-glutamyl-meso-2,6-diaminopimelate → ADP + H+ + Phosphate + UDP-N-acetylmuramoyl-L-alanyl-D-glutamyl-meso-2,6-diaminopimeloyl-D-alanyl-D-alanine in the cytosol. UDP-N-acetylmuramoyl-L-alanyl-D-glutamyl-meso-2,6-diaminopimeloyl-D-alanyl-D-alanine synthetase (EC 6.3.2.10), encoded by WP_028100880.1.
- Undecaprenyl phosphate + UDP-N-acetylmuramoyl-L-alanyl-D-glutamyl-meso-2,6-diaminopimeloyl-D-alanyl-D-alanine → Undecaprenyl-diphospho-N-acetylmuramoyl-L-alanyl-D-glutamyl-meso-2,6-diaminopimeloyl-D-alanyl-D-alanine + UMP in the cytosol. Phospho-N-acetylmuramoyl-pentapeptide-transferase (meso-2,6-diaminopimelate) (EC 2.7.8.13), encoded by WP_028100879.1.
- UDP-N-acetyl-D-glucosamine + Undecaprenyl-diphospho-N-acetylmuramoyl-L-alanyl-D-glutamyl-meso-2,6-diaminopimeloyl-D-alanyl-D-alanine → H+ + Undecaprenyl-diphospho-N-acetylmuramoyl-(N-acetylglucosamine)-L-ala-D-glu-meso-2,6-diaminopimeloyl-D-ala-D-ala + UDP in the cytosol. UDP-N-acetylglucosamine-N-acetylmuramyl-(pentapeptide)pyrophosphoryl-undecaprenol N-acetylglucosamine transferase (EC 2.4.1.227), encoded by WP_083940919.1.
- ATP [cytosol] + CoA [cytosol] + Decanoate (n-C10:0) [periplasm] + H+ [periplasm] → AMP [cytosol] + Decanoyl-CoA (n-C10:0CoA) [cytosol] + H+ [cytosol] + Diphosphate [cytosol]. Fatty-acid-CoA ligase (decanoate transport via vectoral Co-A coupling), encoded by WP_028102595.1 or WP_028102596.1.
- ATP [cytosol] + CoA [cytosol] + Dodecanoate (n-C12:0) [periplasm] + H+ [periplasm] → AMP [cytosol] + Dodecanoyl-CoA (n-C12:0CoA) [cytosol] + H+ [cytosol] + Diphosphate [cytosol]. Fatty-acid-CoA ligase (dodecanoate transport via vectoral Co-A coupling), encoded by WP_028102595.1 or WP_028102596.1.
- ATP [cytosol] + CoA [cytosol] + H+ [periplasm] + Tetradecanoate (n-C14:0) [periplasm] → AMP [cytosol] + H+ [cytosol] + Diphosphate [cytosol] + Tetradecanoyl-CoA (n-C14:0CoA) [cytosol]. Fatty-acid-CoA ligase (tetradecanoate transport via vectoral Co-A coupling), encoded by WP_028102595.1 or WP_028102596.1.
- H2O + Tetradecanoyl-CoA (n-C14:0CoA) → CoA + H+ + Tetradecanoate (n-C14:0) in the cytosol. Fatty-acid-CoA thioesterase (tetradecanoate) (EC 3.1.2.2), encoded by WP_028103866.1.
- ATP [cytosol] + CoA [cytosol] + H+ [periplasm] + Tetradecenoate (n-C14:1) [periplasm] → AMP [cytosol] + H+ [cytosol] + Diphosphate [cytosol] + Tetradecenoyl-CoA (n-C14:1CoA) [cytosol]. Fatty-acid-CoA ligase (tetradecenoate transport via vectoral Co-A coupling), encoded by WP_028102595.1 or WP_028102596.1.
- ATP [cytosol] + CoA [cytosol] + H+ [periplasm] + Hexadecanoate (n-C16:0) [periplasm] → AMP [cytosol] + H+ [cytosol] + Palmitoyl-CoA (n-C16:0CoA) [cytosol] + Diphosphate [cytosol]. Fatty-acid-CoA ligase (hexadecanoate transport via vectoral Co-A coupling), encoded by WP_028102595.1 or WP_028102596.1.
- H2O + Palmitoyl-CoA (n-C16:0CoA) → CoA + H+ + Hexadecanoate (n-C16:0) in the cytosol. Fatty-acid-CoA thioesterase (hexadecanoate) (EC 3.1.2.22), encoded by WP_028103866.1.
- ATP [cytosol] + CoA [cytosol] + H+ [periplasm] + Hexadecenoate (n-C16:1) [periplasm] → AMP [cytosol] + H+ [cytosol] + Hexadecenoyl-CoA (n-C16:1CoA) [cytosol] + Diphosphate [cytosol]. Fatty-acid-CoA ligase (hexadecenoate transport via vectoral Co-A coupling), encoded by WP_028102595.1 or WP_028102596.1.
- H2O + Hexadecenoyl-CoA (n-C16:1CoA) → CoA + H+ + Hexadecenoate (n-C16:1) in the cytosol. Fatty-acid-CoA thioesterase (hexadecenoate), encoded by WP_028103866.1.
- ATP [cytosol] + CoA [cytosol] + H+ [periplasm] + Octadecanoate (n-C18:0) [periplasm] → AMP [cytosol] + H+ [cytosol] + Diphosphate [cytosol] + Stearoyl-CoA (n-C18:0CoA) [cytosol]. Fatty-acid-CoA ligase (octadecanoate transport via vectoral Co-A coupling), encoded by WP_028102595.1 or WP_028102596.1.
- ATP [cytosol] + CoA [cytosol] + H+ [periplasm] + Octadecenoate (n-C18:1) [periplasm] → AMP [cytosol] + H+ [cytosol] + Octadecenoyl-CoA (n-C18:1CoA) [cytosol] + Diphosphate [cytosol]. Fatty-acid-CoA ligase (octadecenoate transport via vectoral Co-A coupling), encoded by WP_028102595.1 or WP_028102596.1.
- ATP [cytosol] + CoA [cytosol] + H+ [periplasm] + Hexanoate (n-C6:0) [periplasm] → AMP [cytosol] + H+ [cytosol] + Hexanoyl-CoA (n-C6:0CoA) [cytosol] + Diphosphate [cytosol]. Fatty-acid-CoA ligase (hexanoate transport via vectoral Co-A coupling), encoded by WP_028102595.1 or WP_028102596.1.
- ATP [cytosol] + CoA [cytosol] + H+ [periplasm] + Octanoate (n-C8:0) [periplasm] → AMP [cytosol] + H+ [cytosol] + Octanoyl-CoA (n-C8:0CoA) [cytosol] + Diphosphate [cytosol]. Fatty-acid-CoA ligase (octanoate transport via vectoral Co-A coupling), encoded by WP_028102595.1 or WP_028102596.1.
- Acetyl-CoA + D-Glucosamine 1-phosphate → N-Acetyl-D-glucosamine 1-phosphate + CoA + H+ in the cytosol. Glucosamine-1-phosphate N-acetyltransferase (EC 2.3.1.157), encoded by WP_028103401.1.
- N-Acetyl-D-glucosamine 1-phosphate + H+ + UTP → Diphosphate + UDP-N-acetyl-D-glucosamine in the cytosol. UDP-N-acetylglucosamine diphosphorylase (EC 2.7.7.23), encoded by WP_028103401.1.
- Phosphoenolpyruvate + UDP-N-acetyl-D-glucosamine → Phosphate + UDP-N-acetyl-3-O-(1-carboxyvinyl)-D-glucosamine in the cytosol. UDP-N-acetylglucosamine 1-carboxyvinyltransferase (EC 2.5.1.7), encoded by WP_028103536.1.
- H+ + NADPH + UDP-N-acetyl-3-O-(1-carboxyvinyl)-D-glucosamine → NADP+ + UDP-N-acetylmuramate in the cytosol. UDP-N-acetylenolpyruvoylglucosamine reductase (EC 1.3.1.98), encoded by WP_028102917.1.
- L-Alanine + ATP + UDP-N-acetylmuramate → ADP + H+ + Phosphate + UDP-N-acetylmuramoyl-L-alanine in the cytosol. UDP-N-acetylmuramoyl-L-alanine synthetase (EC 6.3.2.8), encoded by WP_083940918.1.
- ATP + D-Glutamate + UDP-N-acetylmuramoyl-L-alanine → ADP + H+ + Phosphate + UDP-N-acetylmuramoyl-L-alanyl-D-glutamate in the cytosol. UDP-N-acetylmuramoyl-L-alanyl-D-glutamate synthetase (EC 6.3.2.9), encoded by WP_028100878.1.
- Meso-2,6-Diaminoheptanedioate + ATP + UDP-N-acetylmuramoyl-L-alanyl-D-glutamate → ADP + H+ + Phosphate + UDP-N-acetylmuramoyl-L-alanyl-D-gamma-glutamyl-meso-2,6-diaminopimelate in the cytosol. UDP-N-acetylmuramoyl-L-alanyl-D-glutamyl-meso-2,6-diaminopimelate synthetase (EC 6.3.2.13), encoded by WP_051293486.1.
- D-Fructose 6-phosphate + L-Glutamine → D-Glucosamine 6-phosphate + L-Glutamate in the cytosol. Glutamine-fructose-6-phosphate transaminase (EC 2.6.1.16), encoded by WP_028103404.1 or WP_035372843.1.
- D-Glucosamine 1-phosphate ⇌ D-Glucosamine 6-phosphate in the cytosol. Phosphoglucosamine mutase (EC 5.4.2.10), encoded by WP_028103782.1.
- D-Glutamate ⇌ L-Glutamate in the cytosol. Glutamate racemase (EC 5.1.1.3), encoded by WP_028100662.1.
- H2O + 1D-myo-Inositol 1-phosphate → Myo-Inositol + Phosphate in the cytosol. Myo-inositol 1-phosphatase (EC 3.1.3.25), encoded by WP_028103973.1.
- DTDP-4-dehydro-6-deoxy-L-mannose + H+ + NADPH → DTDP-L-rhamnose + NADP+ in the cytosol. DTDP-4-dehydrorhamnose reductase (EC 1.1.1.133), encoded by WP_028101460.1.
- H2O + Undecaprenyl diphosphate → H+ + Phosphate + Undecaprenyl phosphate in the cytosol. Undecaprenyl-diphosphatase, encoded by WP_028102138.1.
- GDP-D-mannose + H2O → GMP + 2 H+ + D-Mannose 1-phosphate in the cytosol. GDP-mannose phyrophosphatase (EC 3.6.1.21), encoded by WP_028101967.1.
- GDP + H+ + D-Mannose 1-phosphate → GDP-D-mannose + Phosphate in the cytosol. Mannose-1-phosphate guanylyltransferase (GDP) (EC 2.7.7.22), encoded by WP_028100366.1 or WP_028101454.1 or WP_028102680.1.